# Polycomb repressive complex - Triplophysa dalaica
KEGG pathway tdw03083
Organism: Triplophysa dalaica (Eukaryotes > Animals > Fishes > Cypriniformes)
The steps and any description are KEGG's general ones. This genome's genes are matched to them by orthology.
Class: Genetic Information Processing > Chromosome

## Genes
- ezh1 (130426412): histone-lysine N-methyltransferase EZH1 [K17451; EC 2.1.1.356]
- ezh2 (130413153): histone-lysine N-methyltransferase EZH2 [K11430; EC 2.1.1.356]
- eed (130414054): polycomb protein eed [K11462]
- suz12a (130425825): polycomb protein suz12-A isoform X1 [K11463]
- rbbp7 (130410723): histone-binding protein RBBP7 [K10752]
- phf1 (130432861): PHD finger protein 1 [K11467]
- mtf2 (130418295): metal-response element-binding transcription factor 2 isoform X1 [K11485]
- phf19 (130440159): PHD finger protein 19 [K11486]
- lcor (130429598): LOW QUALITY PROTEIN: ligand-dependent corepressor [K26260]
- aebp2 (130421289): zinc finger protein AEBP2 isoform X1 [K17452]
- jarid2a (130432538): protein Jumonji isoform X1 [K11478]
- jarid2b (130415475): protein Jumonji [K11478]
- bap1 (130430099): ubiquitin carboxyl-terminal hydrolase BAP1 [K08588; EC 3.4.19.12]
- asxl2 (130436732): putative Polycomb group protein ASXL2 [K11471]
- asxl1 (130409341): putative Polycomb group protein ASXL1 isoform X1 [K11471]
- 130437732: UDP-N-acetylglucosamine--peptide N-acetylglucosaminyltransferase 110 kDa subunit isoform X1 [K09667; EC 2.4.1.255]
- hcfc1b (130440013): host cell factor 1b isoform X1 [K14966]
- hcfc1a (130409930): host cell factor 1a [K14966]
- yy1a (130436542): transcriptional repressor protein YY1a [K09201]
- yy1b (130434038): transcriptional repressor protein YY1b [K09201]
- 130424320: methyl-CpG-binding domain protein 5-like isoform X1 [K23219]
- mbd6 (130424816): methyl-CpG-binding domain protein 6 [K26585]
- foxk2a (130439244): forkhead box protein K2 [K09404]
- foxk1 (130426324): forkhead box protein K1 [K09404]
- foxk2b (130426547): forkhead box protein K2 [K09404]
- rnf2 (130415545): E3 ubiquitin-protein ligase RING2 [K10695; EC 2.3.2.27]
- bmi1a (130413553): polycomb complex protein BMI-1-A [K11459]
- bmi1b (130415064): polycomb complex protein BMI-1-B [K11459]
- cbx2 (130426068): chromobox protein homolog 2 [K11451]
- cbx4 (130426548): E3 SUMO-protein ligase CBX4 [K11452; EC 2.3.2.-]
- cbx7b (130438582): chromobox protein homolog 7 [K11454]
- cbx7a (130426878): chromobox homolog 7a isoform X1 [K11454]
- cbx8a (130426549): chromobox protein homolog 8a [K11455]
- phc1 (130432614): polyhomeotic-like protein 1 [K11456]
- phc2b (130425239): polyhomeotic-like protein 2b isoform X1 [K11457]
- phc2a (130409670): polyhomeotic-like protein 2 isoform X1 [K11457]
- phc3a (130417607): polyhomeotic-like protein 3 isoform X1 [K11458]
- 130409081: sex comb on midleg-like protein 2 isoform X1 [K11465]
- scml2 (130410705): sex comb on midleg-like protein 2 [K11465]
- 130433218: polycomb protein SCMH1-like [K11461]
- sfmbt2 (130420527): scm-like with four MBT domains protein 2 isoform X1 [K26269]
- sfmbt1 (130409927): scm-like with four MBT domains protein 1 [K26269]
- aurkb (130418861): aurora kinase B isoform X1 [K11479; EC 2.7.11.1]
- ube2d1a (130437308): ubiquitin-conjugating enzyme E2 D1a [K06689; EC 2.3.2.23]
- ube2d2 (130437610): ubiquitin-conjugating enzyme E2 D2 [K06689; EC 2.3.2.23]
- ube2d3 (130431438): ubiquitin-conjugating enzyme E2 D3 isoform X1 [K06689; EC 2.3.2.23]
- ube2d2l (130438513): ubiquitin-conjugating enzyme E2D 2 (UBC4/5 homolog, yeast), like [K06689; EC 2.3.2.23]
- ube2d1b (130438935): ubiquitin-conjugating enzyme E2 D1b [K06689; EC 2.3.2.23]
- ube2d4 (130440379): ubiquitin-conjugating enzyme E2 D4 [K06689; EC 2.3.2.23]
- usp16 (130428579): ubiquitin carboxyl-terminal hydrolase 16 [K11844; EC 3.4.19.12]
- usp45 (130432881): ubiquitin carboxyl-terminal hydrolase 45 [K11844; EC 3.4.19.12]
- rybpb (130424392): RING1 and YY1-binding protein B [K11469]
- rybpa (130409806): RING1 and YY1-binding protein A [K11469]
- yaf2 (130421047): YY1-associated factor 2 isoform X1 [K11468]
- pcgf1 (130438121): polycomb group RING finger protein 1 isoform X1 [K11487]
- kdm2bb (130412050): lysine-specific demethylase 2B isoform X1 [K10276; EC 1.14.11.27]
- kdm2ab (130437647): lysine-specific demethylase 2A isoform X1 [K10276; EC 1.14.11.27]
- kdm2ba (130407068): lysine (K)-specific demethylase 2Ba isoform X1 [K10276; EC 1.14.11.27]
- kdm2aa (130439808): lysine (K)-specific demethylase 2Aa isoform X1 [K10276; EC 1.14.11.27]
- bcor (130429608): BCL-6 corepressor isoform X1 [K23215]
- bcorl1 (130438070): LOW QUALITY PROTEIN: BCL-6 corepressor-like protein 1 [K26199]
- skp1 (130408428): S-phase kinase-associated protein 1 [K03094]
- usp7 (130426108): ubiquitin carboxyl-terminal hydrolase 7 isoform X1 [K11838; EC 3.4.19.12]
- 130438100: polycomb group RING finger protein 3 isoform X1 [K11488]
- pcgf5a (130437178): polycomb group RING finger protein 5-A isoform X1 [K11489]
- pcgf5b (130439484): polycomb group RING finger protein 5-B [K11489]
- auts2a (130411735): autism susceptibility gene 2 protein isoform X1 [K23214]
- auts2b (130428899): autism susceptibility gene 2 protein homolog isoform X1 [K23214]
- fbrs (130438735): autism susceptibility gene 2 protein [K26253]
- fbrsl1 (130419030): autism susceptibility gene 2 protein isoform X1 [K26254]
- dcaf7 (130426532): DDB1- and CUL4-associated factor 7 isoform X1 [K11805]
- tex10 (130432639): testis-expressed protein 10 homolog [K14827]
- crebbpa (130430586): CREB-binding protein isoform X1 [K04498; EC 2.3.1.48]
- ep300a (130438581): histone acetyltransferase p300 isoform X1 [K04498; EC 2.3.1.48]
- 130425789: CREB-binding protein-like isoform X1 [K04498; EC 2.3.1.48]
- 130425803: CREB-binding protein-like isoform X1 [K04498; EC 2.3.1.48]
- ep300b (130426874): histone acetyltransferase p300 isoform X1 [K04498; EC 2.3.1.48]
- pcgf6 (130432220): polycomb group RING finger protein 6 isoform X1 [K11470]
- e2f6 (130434045): transcription factor E2F4 [K09390]
- tfdp1b (130413739): transcription factor Dp-1b [K04683]
- tfdp1a (130427925): transcription factor Dp-1a [K04683]
- max (130434733): protein max isoform X1 [K04453]
- mgaa (130437293): MAX dimerization protein MGA a isoform X1 [K23399]
- 130413401: lethal(3)malignant brain tumor-like protein 4 isoform X1 [K24387]
- l3mbtl2 (130439154): lethal(3)malignant brain tumor-like protein 2 isoform X1 [K24387]
- l3mbtl1b (130433363): lethal(3)malignant brain tumor-like protein 4 [K24387]
- l3mbtl3 (130434703): lethal(3)malignant brain tumor-like protein 3 isoform X1 [K24387]
- l3mbtl1 (130409664): lethal(3)malignant brain tumor-like protein 1 isoform X1 [K24387]
- cbx3b (130433357): chromobox protein homolog 3b [K11586]
- wdr5 (130408514): WD repeat-containing protein 5 [K14963]
- hdac1 (130415467): histone deacetylase 1 isoform X1 [K06067; EC 3.5.1.98]
